Glutathione metabolism in Oleispira sp.
Subsystem of Oleispira_sp__MAG_02__testmultiplegenomes_RAST_fbamodel_SEED_model (TheMEMOLab/SalmonMicrobialGenomeAtlas_SMGA), a genome-scale metabolic model of Oleispira sp.. It holds 7 reactions and 11 genes.
The model file names no subsystems; reactions are grouped by the subsystem or pathway that their identifiers have in BiGG, VMH, KEGG or MetaCyc, so a group may be only a fragment of its pathway.

reaction | equation | compartment | EC | gene rule | PMID
rxn00186_c0: 5 oxo L proline amidohydrolase ATP hydrolysing | 2 H2O + ATP + 5-Oxoproline => ADP + Phosphate + L-Glutamate + H+ | cytosol_0 | 3.5.2.9 | (Oleispira_sp._MAG_02__testmultiplegenomes.RAST.CDS.2367 or Oleispira_sp._MAG_02__testmultiplegenomes.RAST.CDS.345) or (Oleispira_sp._MAG_02__testmultiplegenomes.RAST.CDS.2367 or Oleispira_sp._MAG_02__testmultiplegenomes.RAST.CDS.345) | -
rxn00646_c0: L-Glutamate:L-cysteine gamma-ligase (ADP-forming) | ATP + L-Glutamate + L-Cysteine => ADP + Phosphate + H+ + gamma-Glutamylcysteine | cytosol_0 | 6.3.2.2 | Oleispira_sp._MAG_02__testmultiplegenomes.RAST.CDS.962 | -
rxn00351_c0: gamma-L-Glutamyl-L-cysteine:glycine ligase (ADP-forming) | ATP + Glycine + gamma-Glutamylcysteine => ADP + Phosphate + GSH + H+ | cytosol_0 | 6.3.2.3 | Oleispira_sp._MAG_02__testmultiplegenomes.RAST.CDS.1792 | -
rxn00205_c0: Glutathione:hydrogen-peroxide oxidoreductase | H2O2 + 2 GSH => 2 H2O + Oxidized glutathione | cytosol_0 | 1.11.1.9 | Oleispira_sp._MAG_02__testmultiplegenomes.RAST.CDS.1923 | -
rxn00086_c0: glutathione:NADP+ oxidoreductase | NADP + 2 GSH <=> NADPH + H+ + Oxidized glutathione | cytosol_0 | 1.6.4.2, 1.8.1.7 | Oleispira_sp._MAG_02__testmultiplegenomes.RAST.CDS.9 | -
rxn00350_c0: glutathione gamma glutamylaminopeptidase | H2O + GSH <=> L-Glutamate + Cys-Gly | cytosol_0 | 2.3.2.2, 3.4.19.13 | Oleispira_sp._MAG_02__testmultiplegenomes.RAST.CDS.2399 | -
rxn00650_c0: L cysteinylglycine dipeptidase | H2O + Cys-Gly <=> Glycine + L-Cysteine | cytosol_0 | 3.4.11.1, 3.4.11.2, 3.4.11.23 | Oleispira_sp._MAG_02__testmultiplegenomes.RAST.CDS.1616 or Oleispira_sp._MAG_02__testmultiplegenomes.RAST.CDS.1021 or (Oleispira_sp._MAG_02__testmultiplegenomes.RAST.CDS.67 or Oleispira_sp._MAG_02__testmultiplegenomes.RAST.CDS.786) | -

Genes: Oleispira_sp._MAG_02__testmultiplegenomes.RAST.CDS.1792, Oleispira_sp._MAG_02__testmultiplegenomes.RAST.CDS.962, Oleispira_sp._MAG_02__testmultiplegenomes.RAST.CDS.1616, Oleispira_sp._MAG_02__testmultiplegenomes.RAST.CDS.1021, Oleispira_sp._MAG_02__testmultiplegenomes.RAST.CDS.67, Oleispira_sp._MAG_02__testmultiplegenomes.RAST.CDS.786, Oleispira_sp._MAG_02__testmultiplegenomes.RAST.CDS.1923, Oleispira_sp._MAG_02__testmultiplegenomes.RAST.CDS.2399, Oleispira_sp._MAG_02__testmultiplegenomes.RAST.CDS.9, Oleispira_sp._MAG_02__testmultiplegenomes.RAST.CDS.2367, Oleispira_sp._MAG_02__testmultiplegenomes.RAST.CDS.345